Pyruvate fermentation to lactate in Secundilactobacillus malefermentans

Class: Fermentation. Proteins placed by automatic annotation (unreviewed entries).

Sub-pathway: (S)-lactate from pyruvate
Step 1 of 1: L-lactate dehydrogenase (EC 1.1.1.27). Genes: ldh (C5L31_000364, A0A4R5NEH2), ldh (C5L31_001805, A0A4R5NTJ4)
  (S)-lactate + NAD(+) = pyruvate + NADH + H(+) [RHEA:23444]
